7-cyano-7-deazaguanine biosynthesis in Moraxella catarrhalis

Class: Purine metabolism. Proteins placed by automatic annotation (unreviewed entries).

Member: 6-carboxytetrahydropterin synthase (EC 4.1.2.50). Genes: AO384_2044 (A0A198UHI3)
  7,8-dihydroneopterin 3'-triphosphate + H2O = 6-carboxy-5,6,7,8-tetrahydropterin + triphosphate + acetaldehyde + 2 H(+) [RHEA:27966]
Member: 7-carboxy-7-deazaguanine synthase (EC 4.3.99.3). Genes: queE (AO384_2250, A0A198UCS3)
  6-carboxy-5,6,7,8-tetrahydropterin + H(+) = 7-carboxy-7-carbaguanine + NH4(+) [RHEA:27974]
Member: 7-cyano-7-deazaguanine synthase (EC 6.3.4.20). Genes: queC (AO384_2083, A0A198UE82)
  7-carboxy-7-carbaguanine + NH4(+) + 2 ATP = 7-cyano-7-carbaguanine + 2 AMP + 2 diphosphate + 2 H(+) [RHEA:27982]
